A KEGG organism pathway
Organism: Fusobacterium periodonticum (Prokaryotes > Bacteria > Fusobacteriota > Fusobacterium)
The steps and any description are KEGG's general ones. This genome's genes are matched to them by orthology.

Reaction sequence 1
Step 1: L-Aspartate => Iminoaspartate. L-Aspartate + Oxygen <=> Iminoaspartate + Hydrogen peroxide (R00481, EC 1.4.3.16). Catalysed by L-aspartate oxidase: C4N17_10895.
Step 2: Iminoaspartate => Quinolinate. Quinolinate + 2 H2O + Orthophosphate <=> Iminoaspartate + Glycerone phosphate (R04292, EC 2.5.1.72). Catalysed by quinolinate synthase: C4N17_10900.
Step 3: Quinolinate => Nicotinate D-ribonucleotide. Nicotinate D-ribonucleotide + Diphosphate + CO2 <=> Quinolinate + 5-Phospho-alpha-D-ribose 1-diphosphate (R03348, EC 2.4.2.19). Catalysed by nicotinate-nucleotide pyrophosphorylase (carboxylating): C4N17_10890.
Step 4: Nicotinate D-ribonucleotide <=> Deamino-NAD+. ATP + Nicotinate D-ribonucleotide <=> Diphosphate + Deamino-NAD+ (R03005, EC 2.7.7.18). Catalysed by nicotinate-nucleotide adenylyltransferase: nadD (C4N17_06715).
Step 5: Deamino-NAD+ => NAD+. ATP + Deamino-NAD+ + Ammonia <=> AMP + Diphosphate + NAD+ (R00189, EC 6.3.1.5). Catalysed by NAD+ synthase: C4N17_04825.

Further reactions
  Nicotinate D-ribonucleotide <=> Nicotinate. Nicotinate D-ribonucleotide + Diphosphate + ADP + Orthophosphate <=> Nicotinate + 5-Phospho-alpha-D-ribose 1-diphosphate + ATP + H2O + H+ (R01724, EC 6.3.4.21). Catalysed by nicotinate phosphoribosyltransferase: C4N17_00880.
  Nicotinate D-ribonucleoside <=> Nicotinate. Nicotinate D-ribonucleoside + Orthophosphate <=> Nicotinate + alpha-D-Ribose 1-phosphate + H+ (R02295, EC 2.4.2.1). Catalysed by purine-nucleoside phosphorylase: deoD (C4N17_08260).
  Nicotinamide D-ribonucleotide <=> NAD+. ATP + Nicotinamide D-ribonucleotide <=> Diphosphate + NAD+ (R00137, EC 2.7.7.18). Catalysed by nicotinate-nucleotide adenylyltransferase: nadD.
  NAD+ => NADP+. ATP + NAD+ <=> ADP + NADP+ (R00104, EC 2.7.1.23). Catalysed by NAD+ kinase: C4N17_04125.
  NAD+ => Nicotinamide. NAD+ + Histone N6-acetyl-L-lysine + H2O <=> Nicotinamide + Histone-L-lysine + O-Acetyl-ADP-ribose + H+ (R10633, EC 2.3.1.286). Catalysed by NAD-dependent protein deacetylase/lipoamidase: C4N17_03305.
  NAD+ => Nicotinamide. NAD+ + Protein N6-acetyl-L-lysine + H2O <=> Nicotinamide + Protein lysine + O-Acetyl-ADP-ribose + H+ (R10634, EC 2.3.1.286). Catalysed by NAD-dependent protein deacetylase/lipoamidase: C4N17_03305.
  Nicotinamide-beta-riboside <=> Nicotinamide. Nicotinamide-beta-riboside + Orthophosphate <=> Nicotinamide + alpha-D-Ribose 1-phosphate (R02294, EC 2.4.2.1). Catalysed by purine-nucleoside phosphorylase: deoD.

Name of this pathway: Nicotinate and nicotinamide metabolism - Fusobacterium periodonticum
KEGG pathway fpei00760
Class: Metabolism > Metabolism of cofactors and vitamins

Modules complete in this genome
  NAD biosynthesis, aspartate => quinolinate => NAD (M00115)
